Carbohydrate-active enzymes of one genome, by CAZy family (locus or protein name [GenBank protein]).
Glycoside Hydrolases (GH) in 34 proteins; GlycosylTransferases (GT) in 25 proteins; Carbohydrate Esterases (CE) in 1 proteins; Carbohydrate-Binding Modules (CBM) in 11 proteins

GH1 (1): ACMDW7_09710 [XOD95422.1]
GH3 (1): ACMDW7_07885 (NagZ) [XOD98502.1]
GH13 (7): ACMDW7_12630 [XOD95951.1]; ACMDW7_13315 [XOD96082.1]; ACMDW7_13695 (GtfA) [XOD96154.1]; ACMDW7_13230 [XOD96066.1]; ACMDW7_12620 [XOD95949.1]; ACMDW7_04175 [XOD97637.1]; ACMDW7_13310 [XOD96081.1]
GH16 (1): ACMDW7_09705 [XOD95421.1]
GH17 (3): ACMDW7_09700 [XOD95420.1]; ACMDW7_09680 [XOD95416.1]; ACMDW7_09695 [XOD95419.1]
GH19 (1): ACMDW7_04610 [XOD97712.1]
GH23 (3): ACMDW7_02035 [XOD97238.1]; ACMDW7_14200 [XOD96253.1]; ACMDW7_03985 [XOD97601.1]
GH23+CBM50+CBM50 (1): ACMDW7_04850 [XOD97759.1]
GH30 (1): ACMDW7_09685 [XOD95417.1]
GH31 (1): ACMDW7_14270 [XOD96265.1]
GH73 (1): ACMDW7_02560 (FlgJ) [XOD97339.1]
GH77 (1): ACMDW7_13265 (MalQ) [XOD96072.1]
GH81 (1): ACMDW7_09670 [XOD95414.1]
GH92 (1): ACMDW7_12640 [XOD95953.1]
GH102 (2): ACMDW7_15385 [XOD96470.1]; ACMDW7_15765 [XOD96539.1]
GH103 (1): ACMDW7_09035 (MltB) [XOD95297.1]
GH186 (1): ACMDW7_02780 [XOD97379.1]
GHnc (1): ACMDW7_02115 [XOD97254.1]
GT1 (1): ACMDW7_04555 [XOD97701.1]
GT2 (4): ACMDW7_02775 (MdoH) [XOD97378.1]; ACMDW7_16000 [XOD96585.1]; ACMDW7_15975 [XOD96580.1]; ACMDW7_15995 [XOD96584.1]
GT4 (5): ACMDW7_04955 [XOD97780.1]; ACMDW7_03095 [XOD97439.1]; ACMDW7_04920 [XOD97773.1]; ACMDW7_03750 (SenB) [XOD97560.1]; ACMDW7_03125 [XOD97444.1]
GT9 (3): ACMDW7_13915 [XOD96197.1]; ACMDW7_04215 (WaaC) [XOD97645.1]; ACMDW7_13850 [XOD96185.1]
GT19 (1): ACMDW7_08605 (LpxB) [XOD98460.1]
GT28 (1): ACMDW7_03840 (MurG) [XOD97577.1]
GT30 (1): ACMDW7_04210 [XOD97644.1]
GT35 (1): ACMDW7_13340 [XOD98545.1]
GT41 (1): ACMDW7_02370 [XOD97303.1]
GT51 (2): ACMDW7_04365 (MtgA) [XOD97672.1]; ACMDW7_15935 [XOD96572.1]
GT102 (1): ACMDW7_02375 (fragment) [XOD97304.1]
GT104 (1): ACMDW7_10485 (EarP) [XOD95566.1]
GT119 (2): ACMDW7_03835 (FtsW) [XOD97576.1]; ACMDW7_00710 (RodA) [XOD96987.1]
GTnc (1): ACMDW7_04370 [XOD97673.1]
CE11 (1): ACMDW7_03870 (LpxC) [XOD97583.1]
CBM32+GH16 (1): ACMDW7_08755 (fragment) [XOD98509.1]
CBM41+CBM48+GH13 (1): ACMDW7_14755 [XOD96357.1]
CBM48+GH13 (3): ACMDW7_13270 (GlgX) [XOD96073.1]; ACMDW7_13345 (GlgB) [XOD96086.1]; ACMDW7_13225 [XOD96065.1]
CBM50 (3): ACMDW7_06260 [XOD98029.1]; ACMDW7_16730 [XOD96731.1]; ACMDW7_07215 [XOD98495.1]
CBM102+CBM102 (1): ACMDW7_09665 [XOD95413.1]

Name of this entry: Piscinibacterium candidicorallinum LMG 29480.